LOC101514740 targets
Cicer arietinum, PlantRegMap

Product: transcription factor MYB17-like
Method: promoter scan with the factor's binding motif, no further support

Genes with the motif in their promoter (985):
LOC101498457, LOC101497651, LOC101515399, LOC101498461, LOC101488640, LOC101509138, LOC101515366, LOC105851570, LOC101492220, LOC101514061, LOC101496942, LOC101503550, LOC101492195, LOC101507628, LOC101505985, TRNAW-CCA, LOC101515205, LOC101502501, LOC101502467, LOC101513682, LOC105852539, LOC101500044, LOC101491164, LOC101497337, LOC101500758,
LOC101513992, LOC101513709, LOC105852412, LOC101510861, LOC101513850, LOC101490971, LOC101494143, LOC101502661, LOC101501066, LOC101503907, LOC101498407, LOC101492705, LOC101499258, LOC101497534, LOC101503249, LOC101496537, LOC101498491, LOC101491385, LOC101497693, LOC101507398, LOC101493141, LOC101506362, LOC101496164, LOC101491951, LOC101500376,
LOC101490640, LOC101494749, LOC101491570, LOC101507819, LOC105852243, LOC101496625, LOC101503739, LOC105852728, LOC101488685, LOC101505562, LOC101512474, LOC105852333, LOC101492576, LOC101510496, LOC105852479, LOC101493040, LOC101494328, LOC101502925, LOC101490910, LOC101513473, LOC101512157, LOC101509497, LOC101496021, LOC101510634, LOC101488983,
LOC105851831, LOC101513311, LOC101491107, LOC101490858, LOC101499331, LOC101509411, LOC101497241, LOC101507272, LOC101493062, LOC101497445, LOC105852952, LOC101489956, LOC101502594, LOC101510624, LOC101494181, LOC101508836, LOC101494561, LOC101512710, LOC101504985, LOC101490380, LOC101514891, LOC101513562, LOC101513241, LOC101497948, LOC101503217,
LOC101505954, LOC101511778, LOC101494968, LOC101493609, LOC101492928, LOC105851725, LOC101509984, LOC101488489, LOC101504295, LOC101496781, LOC101512829, LOC101498072, LOC101514494, LOC101506900, LOC101507445, LOC101505812, LOC105851129, TRNAE-UUC, LOC101507529, LOC101513726, LOC101506353, LOC101507451, LOC101496111, LOC101512359, LOC101501868,
LOC101494040, LOC101495188, LOC101514955, LOC101507253, LOC101503494, LOC101515191, LOC101503235, LOC101514426, LOC101494488, LOC101507078, LOC101502569, LOC101489891, LOC101498945, LOC101497986, LOC101494162, LOC101501500, LOC101505847, LOC101514703, LOC101496623, LOC101509951, LOC101511484, LOC105852198, LOC101488656, LOC101488582, LOC101500863,
LOC101503636, LOC101496560, LOC105852619, LOC101497835, LOC101493298, LOC101495007, LOC101500384, LOC101508935, LOC101500884, LOC101511663, LOC101491511, LOC101493439, LOC101504511, LOC101502230, LOC101497645, LOC101494432, LOC105851627, LOC101507818, LOC101505986, LOC101513950, LOC101499323, LOC101495392, LOC101502784, LOC101500552, LOC101499222,
LOC105852144, LOC101504540, LOC101512561, LOC101489403, LOC101507629, LOC101515700, LOC101495727, LOC105851929, LOC101489068, LOC101488653, LOC101511600, LOC101508723, LOC101504210, LOC101514114, LOC101502345, LOC101498748, LOC105851835, LOC101500594, LOC101501749, LOC101508306, LOC101500378, LOC101512198, LOC101493267, LOC101501054, LOC101501467,
LOC101510229, LOC101498036, LOC101492121, LOC101494092, LOC101506414, LOC101502002, LOC101512025, LOC101497040, LOC101505344, LOC101506479, LOC101490987, LOC101492146, LOC101512043, LOC101508805, LOC101492757, LOC101488841, LOC101507609, LOC101494070, LOC101514175, LOC101514202, LOC101498978, LOC101505865, LOC101514319, LOC105851612, LOC101491376,
LOC101503302, LOC101489316, LOC101495045, LOC101506986, LOC101504303, LOC101492353, LOC101505961, LOC101495195, LOC101505940, LOC101515529, LOC101501280, LOC101513793, LOC101503301, LOC101497130, LOC101499976, LOC101506800, LOC101494204, LOC101509723, LOC105851752, LOC101514846, LOC101492326, LOC101507317, LOC101489156, LOC101509325, LOC101495222,
LOC101513306, LOC101509085, LOC101504837, LOC101513474, LOC101499768, LOC101489593, LOC101509380, LOC101492797, LOC105852142, LOC101498354, LOC105853032, LOC101492804, LOC101508787, LOC101502224, LOC101493741, LOC101501519, LOC101490959, LOC101498440, LOC101491432, LOC101499391, LOC101491822, LOC101501237, LOC101503976, LOC101508842, LOC105851538,
UGT79B23, LOC101503998, LOC101512382, LOC101501116, LOC101504935, LOC101499708, LOC101495960, LOC101506713, LOC101498816, LOC101500234, LOC101496142, LOC101499765, LOC101502048, LOC101499167, LOC101501143, LOC101501699, LOC101490158, LOC101499058, LOC101503088, LOC101496010, LOC101493947, LOC101502456, LOC101495983, LOC101509906, LOC101505013,
LOC101509410, LOC105852731, LOC101505154, LOC101489524, LOC101514381, LOC101509387, LOC105853013, LOC105852634, LOC105851701, LOC101502864, LOC101501060, LOC105851529, LOC101513467, LOC101513081, LOC101494576, LOC101508349, LOC101500577, LOC101504759, LOC101497734, LOC101495613, LOC101496048, LOC101492044, LOC101491339, LOC101511067, LOC101490030,
LOC101514445, LOC101514850, TRNAL-AAG, LOC101495206, LOC101503472, LOC101507003, LOC101490315, LOC101495531, LOC101511389, LOC105853115, LOC101508536, LOC101497430, LOC101493132, UGT71G3, LOC105851349, LOC101506448, LOC101496779, LOC101492789, LOC101510098, LOC101499900, LOC105851574, LOC101501668, LOC101509105, LOC105852805, LOC105852056,
LOC101495383, LOC101502577, LOC101513941, LOC101513407, LOC101509754, LOC101493705, LOC101499070, LOC101505650, LOC101495869, LOC101499821, LOC101493293, LOC101503947, LOC101505156, LOC101507499, LOC101509128, LOC101501311, LOC101492156, LOC101488236, LOC101492171, LOC101499317, LOC101510316, LOC101496245, LOC101508527, LOC101489043, LOC105852651,
LOC101510038, LOC101490815, LOC101503156, LOC101499671, LOC101491624, LOC101491285, LOC101503135, LOC101500697, LOC101489476, LOC101488905, LOC101505870, LOC101508908, LOC101489988, LOC105852099, LOC101507871, LOC101492498, LOC101510437, LOC101508169, LOC101495923, LOC101507698, LOC101494115, LOC105853100, LOC101502741, LOC101513465, LOC105852160,
LOC101515323, LOC101500254, LOC101489488, LOC105851609, TRNAP-AGG, LOC101490530, LOC105851624, LOC101493514, LOC101503016, LOC101499707, LOC101490261, LOC101512020, LOC101504574, LOC101514263, LOC101513033, LOC101502194, LOC101489649, LOC105852719, LOC101504855, LOC101498281, TRNAK-CUU, LOC101489098, LOC101512432, LOC101493558, LOC101499611,
LOC101504790, LOC101497802, LOC101491830, LOC101513592, LOC101489330, LOC101490217, LOC101494467, LOC101511025, LOC101493154, LOC101491614, LOC101504857, LOC101514255, LOC101500922, LOC101511090, LOC101502107, LOC101508097, LOC101493612, LOC101506365, LOC101496376, LOC101500735, LOC105852635, LOC101506219, LOC101490015, LOC101510805, LOC101507313,
LOC101494003, LOC101493158, LOC101490703, LOC101508089, LOC101506640, LOC101502940, LOC101501212, LOC101495331, LOC101492536, LOC101509773, LOC101488628, LOC101499094, LOC101488764, LOC101504682, LOC101514219, UGT79B24, LOC105853077, LOC101495212, LOC101504896, LOC101503349, LOC101512659, LOC101492531, LOC101497307, LOC101513752, LOC101497127,
LOC101493366, LOC101490944, LOC101509880, LOC101510510, LOC101489428, LOC101513722, LOC101498627, LOC101508999, LOC101513183, LOC105851462, LOC105851393, LOC101510817, LOC101503610, LOC101510011, LOC101503614, LOC101493299, LOC101491254, LOC105852331, LOC101503286, LOC101496327, LOC101509084, LOC101498409, LOC101502887, LOC101499398, LOC101495803,
LOC101498991, LOC101502578, LOC101490093, LOC101490824, LOC101508694, LOC101515562, LOC101498788, LOC101505992, LOC101492926, LOC101499277, LOC101507534, LOC101510227, TRNAD-GUC, LOC101503416, LOC101499209, LOC101488896, LOC101509950, LOC105852365, LOC101506964, LOC101505665, LOC101491114, LOC101491662, LOC101494187, LOC101488752, LOC101495000,
LOC101498512, LOC101509000, LOC101493902, LOC101506197, LOC101505356, LOC101513639, LOC101492801, LOC101502263, LOC101501427, LOC101510739, LOC101500880, LOC101507125, ALDC, LOC101492265, LOC101492520, LOC101498777, LOC101495395, LOC101500747, LOC101489280, LOC101492528, LOC101512282, LOC101508637, LOC101505686, LOC105852075, LOC101505406,
LOC105852219, LOC101499052, LOC101495871, LOC101490844, LOC105852002, LOC101501360, LOC105851188, LOC101501249, LOC101493143, LOC101502689, LOC101489334, LOC101512937, LOC101495700, LOC101496355, LOC101506303, LOC101512072, LOC101489106, LOC101502504, LOC101510264, LOC101499152, LOC101496677, LOC101513109, LOC101493632, LOC101504821, LOC105852469,
LOC101509361, LOC101495631, LOC101513720, LOC101503720, LOC101511987, LOC101503340, LOC101500276, LOC105853023, LOC101512345, LOC101489973, LOC101515125, LOC101504909, LOC105852016, LOC101498888, LOC105851052, LOC101509108, LOC101508181, LOC105852528, LOC101494164, LOC101493387, LOC101490567, LOC101492043, LOC101501370, LOC101512209, LOC101507277,
LOC101505965, LOC105852659, LOC101496493, LOC101496643, LOC101512227, LOC101497935, LOC101504733, LOC101492056, LOC101505610, LOC101499942, LOC101506263, LOC101490370, LOC101507184, LOC101501383, LOC101490191, LOC101492618, LOC105851836, LOC101490518, LOC101509913, LOC101491236, LOC105852641, LOC101489345, LOC101494906, LOC101510337, LOC101514670,
LOC101497574, LOC101492274, LOC105851658, LOC101491246, TRNAK-UUU, LOC101495872, LOC101514644, TRNAG-GCC, LOC101501316, LOC101512575, trnY-GUA, LOC101501111, LOC101497720, LOC101515359, LOC101511644, TRNAQ-UUG, LOC105852187, LOC101499886, LOC101495564, LOC101497406, LOC101498215, LOC101515392, LOC101503224, LOC101502351, LOC101505181,
LOC101496471, LOC105852327, LOC105852143, LOC101497463, LOC101512993, LOC101491063, LOC101515521, LOC101501480, LOC101512965, LOC101501589, LOC101512146, LOC101502289, LOC105853113, LOC101509356, LOC101494098, LOC101493351, LOC101490813, LOC101502659, LOC101500306, LOC101501630, LOC101488400, LOC101503814, LOC101491081, LOC101494789, LOC101509217,
LOC101490112, LOC101488331, LOC101499046, LOC101503264, LOC101507843, LOC101489527, LOC101503944, LOC101491493, LOC101507589, LOC105851350, LOC105851530, LOC101496502, LOC101490028, LOC101503386, LOC101494659, LOC101498632, LOC101500980, LOC101492452, LOC101509476, LOC101509005, LOC101512024, LOC101488933, LOC101509453, LOC101498697, LOC101509143,
LOC101494207, LOC101499195, LOC101512109, LOC101499489, LOC101507512, LOC101505984, LOC101510450, LOC101506277, LOC101497811, LOC101495769, LOC101492864, LOC105851684, LOC101493153, LOC101500698, LOC101508057, LOC101509350, LOC101488854, LOC101498655, LOC105853014, LOC101513956, LOC101500625, LOC105852787, LOC101496989, LOC101501456, LOC101501918,
LOC101502910, LOC101493862, LOC101510948, LOC101497882, LOC101495471, LOC101499367, LOC101513731, LOC101495726, LOC101491334, LOC101513309, LOC101501047, LOC101495755, LOC101500194, LOC101493840, LOC101491904, LOC101511784, LOC101501804, LOC101494342, LOC101504377, LOC101511395, LOC101508788, LOC101499103, LOC101500596, LOC101501418, LOC101499699,
LOC101511971, LOC101489023, LOC105851708, LOC101496780, LOC101513569, LOC101505455, LOC101514352, LOC105851885, LOC101514611, LOC101509787, LOC105852226, LOC101490155, LOC101492001, LOC101506068, LOC101506228, LOC101507678, LOC101511323, LOC101512645, LOC101491429, LOC101512334, LOC101495536, LOC101503051, LOC101496570, LOC101490690, LOC101513065,
LOC101501904, LOC101494159, LOC101506150, TRNAF-GAA, LOC101505553, LOC101500686, LOC101502522, LOC101498641, LOC101498507, LOC101501430, LOC101495170, LOC101496215, LOC101488596, LOC101500049, LOC101508245, LOC101502726, LOC101509602, LOC101501164, LOC101513412, LOC101494243, LOC101492821, LOC101513169, LOC101489887, LOC101488255, LOC101489542,
LOC101507803, LOC101506009, LOC101495078, LOC101496127, LOC101513574, LOC101493317, LOC101492642, LOC101507787, LOC101496987, LOC101506476, LOC101488959, LOC101506929, LOC101501151, LOC101513235, LOC101498448, LOC101506172, LOC101505565, LOC101506014, LOC101500831, LOC101509511, LOC101493550, LOC101492257, LOC101513299, LOC101515654, LOC101509211,
LOC101503118, LOC101490658, LOC101513808, LOC101506347, LOC101494041, LOC101510367, LOC101513987, LOC101510821, LOC101511887, LOC105852082, LOC101509678, LOC105852345, LOC101509734, LOC101495832, LOC101507297, LOC101514240, LOC101499320, LOC101507199, LOC101492275, LOC101502881, LOC101493972, LOC101509309, LOC105851868, LOC101503868, LOC101512883,
LOC101505785, LOC101506654, LOC101512720, LOC101501125, LOC101514800, LOC105853007, LOC101506099, LOC101510939, LOC101499134, LOC101496167, LOC101503025, LOC101503201, LOC101493807, LOC101490387, LOC101504254, LOC101507996, LOC101498510, LOC105852103, LOC105851959, LOC101488691, LOC101492430, LOC105852276, LOC101510777, LOC101511459, LOC101494673,
LOC101499315, LOC105852819, LOC101501533, LOC101505454, LOC101514093, LOC101494985, LOC101491268, LOC101491612, LOC101513086, LOC101488223, LOC101500167, LOC105852933, LOC101496329, LOC101497758, LOC101489772, LOC101506903, LOC101494479, LOC105853008, LOC101501834, LOC101514816, LOC101493099, LOC101513917, LOC105853133, LOC101488863, LOC105853117,
LOC101493060, LOC101490478, LOC101489205, LOC101497532, UGT92A6, LOC101495208, LOC101497397, LOC101494823, LOC101508215, LOC101512901, trnE-UUC, LOC101506851, LOC101503271, LOC101505038, LOC101513930, LOC105851592, LOC101491363, LOC101488412, LOC101514325, LOC101511882, LOC101502245, LOC101489531, LOC101499654, LOC101506420, LOC101510753,
LOC105852023, LOC101495482, LOC101496713, LOC101497424, LOC101494820, LOC101503709, LOC101502871, LOC101512199, LOC101494144, LOC101491598, LOC101505044, LOC105851504, LOC101510186, LOC101506006, LOC101501137, LOC101496988, LOC101507283, LOC101499374, LOC101508451, LOC101500985, LOC101496821, LOC101499407, LOC101502737, LOC101497533, LOC101505373,
LOC101514886, LOC101510282, LOC105852951, LOC101499866, LOC101508027, LOC101497785, LOC101500885, LOC101492143, LOC101507422, LOC101496755, LOC101507073, LOC105852468, LOC101490353, LOC101505546, LOC101498992, LOC101491947, LOC101509450, LOC101515284, LOC101500873, LOC105851937, LOC105852456, LOC101493137, LOC101500091, LOC101499849, LOC101504569,
LOC101508043, LOC101494945, LOC101498332, LOC105852940, LOC101505260, LOC101512160, LOC101492036, LOC101507077, LOC101497648, LOC101492778
